Organism: Triticum aestivum
Source: MapMan bin assignment (PLAZA 5.0)

Genes assigned to this bin (25):
LOC123051534, LOC123079172, LOC123135952, LOC123153473, LOC123062060, LOC123187455, LOC123114600, LOC123105553, LOC123087751, LOC123123364, LOC123103847, LOC123171160, LOC123123672, LOC123120720, LOC123180992, LOC123131945, LOC123045072, LOC542808, LOC123113861, LOC123121610, LOC123114184, LOC123112076, LOC123040329, LOC123180675, LOC123070786

MapMan bin: Cell wall organisation > cellulose > cellulose synthase complex (CSC) > CSC components > cellulose synthase (CesA)
Identifier: 21.1.1.1.1
Parent bin: Cell wall organisation > cellulose > cellulose synthase complex (CSC) > CSC components
